MapMan bin: Cell wall organisation > hemicellulose > xyloglucan > modification and degradation > 1,6-alpha-xylosidase
Species: Oryza alta
Database: MapMan bin assignment (PLAZA 5.0)
Identifier: 21.2.1.2.5
Parent bin: Cell wall organisation > hemicellulose > xyloglucan > modification and degradation

Genes assigned to this bin (2):
- GWHGAZTO053121
- GWHGAZTO041399
